Cofactor and Prosthetic Group Biosynthesis in Syntrophaceticus schinkii Sp3
Subsystem of EMBL GEMs Syntrophaceticus schinkii Sp3, a genome-scale metabolic model of Syntrophaceticus schinkii Sp3. It holds 109 reactions and 62 genes.
The model file names no subsystems; reactions are grouped by the subsystem or pathway that their identifiers have in BiGG, VMH, KEGG or MetaCyc, so a group may be only a fragment of its pathway.

1. 4-aminobenzoate synthase, EC 4.1.3.38
   4-amino-4-deoxychorismate -> 4-Aminobenzoate + H+ + Pyruvate  (cytosol)
   Genes: WP_052835592.1 or WP_052835657.1

2. Dihydropteroate synthase, EC 2.5.1.15
   4-Aminobenzoate + 6-hydroxymethyl-dihydropterin pyrophosphate -> Dihydropteroate + Diphosphate  (cytosol)
   Genes: WP_044665141.1

3. Dihydrofolate synthase, EC 6.3.2.17
   ATP + Dihydropteroate + L-Glutamate -> ADP + 7,8-Dihydrofolate + H+ + Phosphate  (cytosol)

4. Dihydrofolate reductase, EC 1.5.1.3
   7,8-Dihydrofolate + H+ + Nicotinamide adenine dinucleotide phosphate - reduced <-> Nicotinamide adenine dinucleotide phosphate + 5,6,7,8-Tetrahydrofolate  (cytosol)

5. 1-deoxy-D-xylulose 5-phosphate synthase, EC 2.2.1.7
   Glyceraldehyde 3-phosphate + H+ + Pyruvate -> CO2 + 1-deoxy-D-xylulose 5-phosphate  (cytosol)
   Genes: WP_044665732.1

6. 1-deoxy-D-xylulose reductoisomerase, EC 1.1.1.267
   1-deoxy-D-xylulose 5-phosphate + H+ + Nicotinamide adenine dinucleotide phosphate - reduced -> 2-C-methyl-D-erythritol 4-phosphate + Nicotinamide adenine dinucleotide phosphate  (cytosol)
   Genes: WP_044663729.1

7. 2-C-methyl-D-erythritol 4-phosphate cytidylyltransferase, EC 2.7.7.60
   2-C-methyl-D-erythritol 4-phosphate + CTP + H+ -> 4-(cytidine 5'-diphospho)-2-C-methyl-D-erythritol + Diphosphate  (cytosol)

8. 4-(cytidine 5'-diphospho)-2-C-methyl-D-erythritol kinase, EC 2.7.1.148
   4-(cytidine 5'-diphospho)-2-C-methyl-D-erythritol + ATP -> 2-phospho-4-(cytidine 5'-diphospho)-2-C-methyl-D-erythritol + ADP + H+  (cytosol)
   Genes: WP_044663700.1

9. 2-C-methyl-D-erythritol 2,4-cyclodiphosphate synthase, EC 4.6.1.12
   2-phospho-4-(cytidine 5'-diphospho)-2-C-methyl-D-erythritol -> 2-C-methyl-D-erythritol 2,4-cyclodiphosphate + CMP  (cytosol)

10. 2C-methyl-D-erythritol 2,4 cyclodiphosphate dehydratase
   2-C-methyl-D-erythritol 2,4-cyclodiphosphate + Nicotinamide adenine dinucleotide - reduced -> 1-hydroxy-2-methyl-2-(E)-butenyl 4-diphosphate + H2O + Nicotinamide adenine dinucleotide  (cytosol)
   Genes: WP_044663728.1

11. 1-hydroxy-2-methyl-2-(E)-butenyl 4-diphosphate reductase (dmpp), EC 1.17.1.2
   H+ + 1-hydroxy-2-methyl-2-(E)-butenyl 4-diphosphate + Nicotinamide adenine dinucleotide - reduced -> Dimethylallyl diphosphate + H2O + Nicotinamide adenine dinucleotide  (cytosol)
   Genes: WP_084711041.1 or WP_084711042.1

12. Dimethylallyltranstransferase, EC 2.5.1.1
   Dimethylallyl diphosphate + Isopentenyl diphosphate -> Geranyl diphosphate + Diphosphate  (cytosol)
   Genes: WP_044665733.1

13. Geranyltranstransferase, EC 2.5.1.10
   Geranyl diphosphate + Isopentenyl diphosphate -> Farnesyl diphosphate + Diphosphate  (cytosol)
   Genes: WP_044665733.1

14. Octaprenyl pyrophosphate synthase, EC 2.5.1.90
   Farnesyl diphosphate + 5 Isopentenyl diphosphate -> All-trans-Octaprenyl diphosphate + 5 Diphosphate  (cytosol)

15. 1,4-dihydroxy-2-naphthoate octaprenyltransferase
   1,4-Dihydroxy-2-naphthoate + All-trans-Octaprenyl diphosphate -> 2-Demethylmenaquinone 8 + CO2 + H+ + Diphosphate  (cytosol)

16. S-adenosylmethione:2-demethylmenaquinone methyltransferase
   2-Demethylmenaquinone 8 + S-Adenosyl-L-methionine -> S-Adenosyl-L-homocysteine + H+ + Menaquinone 8  (cytosol)
   Genes: WP_084711207.1

17. L-aspartate oxidase
   L-Aspartate + Menaquinone 8 -> H+ + Iminoaspartate + Menaquinol 8  (cytosol)
   Genes: WP_044664731.1

18. Quinolinate synthase, EC 2.5.1.72
   Dihydroxyacetone phosphate + Iminoaspartate -> 2 H2O + Phosphate + Quinolinate  (cytosol)
   Genes: WP_084710977.1

19. Nicotinate-nucleotide diphosphorylase (carboxylating), EC 2.4.2.19
   2 H+ + 5-Phospho-alpha-D-ribose 1-diphosphate + Quinolinate -> CO2 + Nicotinate D-ribonucleotide + Diphosphate  (cytosol)
   Genes: WP_044664730.1

20. Undecaprenyl diphosphate synthase, EC 2.5.1, 2.5.1.31, 2.5.1.
   Farnesyl diphosphate + 8 Isopentenyl diphosphate -> 8 Diphosphate + Undecaprenyl diphosphate  (cytosol)
   Genes: WP_044663746.1

21. 1-hydroxy-2-methyl-2-(E)-butenyl 4-diphosphate reductase (ipdp), EC 1.17.1.2
   H+ + 1-hydroxy-2-methyl-2-(E)-butenyl 4-diphosphate + Nicotinamide adenine dinucleotide - reduced -> H2O + Isopentenyl diphosphate + Nicotinamide adenine dinucleotide  (cytosol)
   Genes: WP_084711041.1 or WP_084711042.1

22. Pyridoxine 5'-phosphate synthase
   1-deoxy-D-xylulose 5-phosphate + Nicotinamide adenine dinucleotide + O-Phospho-4-hydroxy-L-threonine -> CO2 + H+ + 2 H2O + Nicotinamide adenine dinucleotide - reduced + Pyridoxine 5'-phosphate + Phosphate  (cytosol)

23. Pyridoxine 5'-phosphate oxidase, EC 1.4.3.5
   O2 + Pyridoxine 5'-phosphate -> Hydrogen peroxide + Pyridoxal 5'-phosphate  (cytosol)
   Genes: WP_084711242.1

24. D-alanine transaminase
   D-Alanine + Pyridoxal 5'-phosphate -> Pyridoxamine 5'-phosphate + Pyruvate  (cytosol)
   Genes: WP_044664797.1

25. Pyridoxamine 5'-phosphate oxidase, EC 1.4.3.5
   H2O + O2 + Pyridoxamine 5'-phosphate -> Hydrogen peroxide + Ammonium + Pyridoxal 5'-phosphate  (cytosol)
   Genes: WP_084711242.1

26. Alanine transaminase
   L-Alanine + Pyridoxal 5'-phosphate -> Pyridoxamine 5'-phosphate + Pyruvate  (cytosol)
   Genes: WP_044664797.1

27. Pyridoxal 5-phosphate phosphatase, EC 3.1.3.74
   H2O + Pyridoxal 5'-phosphate -> Phosphate + Pyridoxal  (cytosol)
   Genes: WP_044664026.1

28. Pyridoxal kinase, EC 2.7.1.35
   ATP + Pyridoxal -> ADP + H+ + Pyridoxal 5'-phosphate  (cytosol)

29. Pyridoxine 5-phosphate phosphatase, EC 3.1.3.74
   H2O + Pyridoxine 5'-phosphate -> Phosphate + Pyridoxine  (cytosol)
   Genes: WP_044664026.1

30. Thiazole phosphate synthesis
   ATP + L-Cysteine + 1-deoxy-D-xylulose 5-phosphate + L-Tyrosine -> 4-Methyl-5-(2-phosphoethyl)-thiazole + L-Alanine + AMP + CO2 + H+ + H2O + Diphosphate + 4-Hydroxy-benzyl alcohol  (cytosol)
   Genes: WP_084710971.1

31. Thiamine-phosphate diphosphorylase, EC 2.5.1.3
   2-Methyl-4-amino-5-hydroxymethylpyrimidine diphosphate + 4-Methyl-5-(2-phosphoethyl)-thiazole + H+ -> Diphosphate + Thiamin monophosphate  (cytosol)

32. Thiamine-phosphate kinase, EC 2.7.4.16
   ATP + Thiamin monophosphate -> ADP + Thiamine diphosphate  (cytosol)

33. S-adenosylmethione:2-demthylmenaquinole methyltransferase (menaquinone 8), EC 2.1.1.163
   2-Demethylmenaquinol 8 + S-Adenosyl-L-methionine -> S-Adenosyl-L-homocysteine + H+ + Menaquinol 8  (cytosol)
   Genes: WP_084711207.1

34. 4-amino-2-methyl-5-phosphomethylpyrimidine synthetase
   5-amino-1-(5-phospho-D-ribosyl)imidazole + H2O -> 4-Amino-2-methyl-5-phosphomethylpyrimidine + 2 Formate + 4 H+  (cytosol)

35. Phosphomethylpyrimidine kinase, EC 2.7.4.7
   4-Amino-2-methyl-5-phosphomethylpyrimidine + ATP -> 2-Methyl-4-amino-5-hydroxymethylpyrimidine diphosphate + ADP  (cytosol)

36. Aspartate 1-decarboxylase, EC 4.1.1.15
   L-Aspartate + H+ -> Beta-Alanine + CO2  (cytosol)
   Genes: WP_044665146.1

37. Pantothenate synthase, EC 6.3.2.1
   Beta-Alanine + ATP + (R)-Pantoate -> AMP + H+ + (R)-Pantothenate + Diphosphate  (cytosol)
   Genes: WP_044665145.1 or WP_052835483.1

38. Pantothenate kinase, EC 2.7.1.33
   ATP + (R)-Pantothenate -> D-4'-Phosphopantothenate + ADP + H+  (cytosol)
   Genes: WP_044664729.1

39. Phosphopantothenate-cysteine ligase, EC 6.3.2.5
   D-4'-Phosphopantothenate + CTP + L-Cysteine -> N-((R)-4-Phosphopantothenoyl)-L-cysteine + CMP + H+ + Diphosphate  (cytosol)
   Genes: WP_044665350.1

40. Phosphopantothenoylcysteine decarboxylase, EC 4.1.1.36
   N-((R)-4-Phosphopantothenoyl)-L-cysteine + H+ -> CO2 + Pantetheine 4'-phosphate  (cytosol)
   Genes: WP_044665350.1

41. Pantetheine-phosphate adenylyltransferase, EC 2.7.7.3
   ATP + H+ + Pantetheine 4'-phosphate -> Dephospho-CoA + Diphosphate  (cytosol)

42. Dephospho-CoA kinase, EC 2.7.1.24
   ATP + Dephospho-CoA -> ADP + Coenzyme A + H+  (cytosol)
   Genes: WP_044665448.1

43. L-aspartate oxidase
   L-Aspartate + Ubiquinone-8 -> H+ + Iminoaspartate + Ubiquinol-8  (cytosol)
   Genes: WP_044664731.1

44. L-aspartate oxidase, EC 1.5.99
   L-Aspartate + Fumarate -> H+ + Iminoaspartate + Succinate  (cytosol)
   Genes: WP_044664731.1

45. L-aspartate oxidase, EC 1.4.3.16
   L-Aspartate + O2 -> H+ + Hydrogen peroxide + Iminoaspartate  (cytosol)
   Genes: WP_044664731.1

46. Biotin synthase, EC 2.8.1.6
   Dethiobiotin + 2 Sulfur <-> Biotin + Hydrogen sulfide  (cytosol)
   Genes: WP_044666332.1 or WP_052835386.1

47. Cyclic pyranopterin monophosphate synthase, EC 4.1.99.18
   GTP + H2O -> Cyclic pyranopterin monophosphate + Diphosphate  (cytosol)

48. Molybdopterin synthase
   Cyclic pyranopterin monophosphate + Cu2+ + 2 MoaD Protein with thiocarboxylate -> 5 H+ + 2 MoaD Protein with carboxylate + Molybdopterin  (cytosol)

49. Molybdopterin synthase sulfurylase
   ATP + H+ + MoaD Protein with carboxylate -> MoaD Protein with bound AMP + Diphosphate  (cytosol)

50. MoaD sulfuration (nadh, assumed)
   IscS with bound sulfur + MoaD Protein with bound AMP + Nicotinamide adenine dinucleotide - reduced -> AMP + IscS sulfur acceptor protein + MoaD Protein with thiocarboxylate + Nicotinamide adenine dinucleotide  (cytosol)

51. ISC Cysteine desulfuration
   L-Cysteine + IscS sulfur acceptor protein -> L-Alanine + IscS with bound sulfur  (cytosol)
   Genes: WP_084710987.1

52. ISC [2Fe-2S] regeneration
   [2Fe-1S] desulfurated iron-sulfur cluster + IscS with bound sulfur + IscU scaffold protein -> 4 H+ + IscS sulfur acceptor protein + IscU with bound [2Fe-2S] cluster  (cytosol)
   Genes: WP_044664308.1 and WP_084710987.1

53. ISC [2Fe-2S] Synthesis II
   Flavin adenine dinucleotide reduced + 2 Fe2+ + 2 IscS with bound sulfur + IscU with bound [2Fe-2S] cluster -> Flavin adenine dinucleotide oxidized + 6 H+ + 2 IscS sulfur acceptor protein + IscU with two bound [2Fe-2S] clusters  (cytosol)
   Genes: WP_044664308.1 and WP_084710987.1

54. ISC [4Fe-4S] Reduction
   Flavin adenine dinucleotide reduced + 2 H+ + IscU with two bound [2Fe-2S] clusters -> Flavin adenine dinucleotide oxidized + IscU with bound [4Fe-4S] cluster  (cytosol)
   Genes: WP_044664308.1 and WP_084710987.1

55. ISC [4Fe-4S] Transfer
   4 H+ + IscU with bound [4Fe-4S] cluster -> [4Fe-4S] iron-sulfur cluster + IscU scaffold protein  (cytosol)
   Genes: WP_044664308.1 and WP_084710987.1

56. Lipoate synthase
   [4Fe-4S] iron-sulfur cluster + 2 S-Adenosyl-L-methionine + H+ + Nicotinamide adenine dinucleotide + Octanoate (protein bound) -> [2Fe-2S] iron-sulfur cluster + 2 5'-Deoxyadenosine + 2 Fe2+ + Lipoate (protein bound) + 2 L-Methionine + Nicotinamide adenine dinucleotide - reduced  (cytosol)

57. Biotin synthase
   [2Fe-2S] iron-sulfur cluster + S-Adenosyl-L-methionine + Dethiobiotin -> [2Fe-1S] desulfurated iron-sulfur cluster + Biotin + 5'-Deoxyadenosine + H+ + L-Methionine  (cytosol)

58. 5'-deoxyadenosine nuclosidase
   5'-Deoxyadenosine + H2O -> 5'-deoxyribose + Adenine  (cytosol)

59. Sirohydrochlorin ferrochelatase, EC 4.99.1.4
   Fe2+ + Sirohydrochlorin -> 3 H+ + Siroheme  (cytosol)
   Genes: WP_044665124.1

60. Molybdopterin adenylyltransferase, EC 2.7.7.75
   ATP + H+ + Molybdopterin -> Adenylated molybdopterin + Diphosphate  (cytosol)
   Genes: WP_044663913.1

61. Bis-molybdenum cofactor synthase
   Molybdenum cofactor + Adenylated molybdopterin -> AMP + Bis-molybdenum cofactor + Cu2+  (cytosol)
   Genes: WP_044664521.1

62. Bis-molybdopterin guanine dinucleotide synthase (single GDP)
   Bis-molybdenum cofactor + GTP + H+ -> Bis-molybdopterin mono-guanine dinucleotide + Diphosphate  (cytosol)
   Genes: WP_044666180.1 or WP_052835487.1

63. Bis-molybdopterin guanine dinucleotide synthase
   Bis-molybdopterin mono-guanine dinucleotide + GTP + H+ -> Bis-molybdopterin guanine dinucleotide + Diphosphate  (cytosol)
   Genes: WP_044666180.1 or WP_052835487.1

64. Molybdenum cofactor synthase
   2 H+ + Molybdate + Adenylated molybdopterin -> AMP + Cu2+ + H2O + Molybdenum cofactor  (cytosol)
   Genes: WP_044664521.1

65. 3,4-Dihydroxy-2-butanone-4-phosphate synthase, EC 4.1.99.12
   D-Ribulose 5-phosphate -> 3,4-dihydroxy-2-butanone 4-phosphate + Formate + H+  (cytosol)
   Genes: WP_044664320.1

66. Riboflavin synthase, EC 2.5.1.78
   4-(1-D-Ribitylamino)-5-aminouracil + 3,4-dihydroxy-2-butanone 4-phosphate -> 6,7-Dimethyl-8-(1-D-ribityl)lumazine + 2 H2O + Phosphate  (cytosol)
   Genes: WP_044664319.1 or (WP_044664319.1 and WP_084710910.1)

67. Riboflavin synthase, EC 2.5.1.9
   2 6,7-Dimethyl-8-(1-D-ribityl)lumazine -> 4-(1-D-Ribitylamino)-5-aminouracil + Riboflavin  (cytosol)
   Genes: WP_044664319.1 or WP_084710910.1 or (WP_044664319.1 and WP_084710910.1)

68. Riboflavin kinase, EC 2.7.1.26
   ATP + Riboflavin -> ADP + FMN + H+  (cytosol)
   Genes: WP_044663723.1

69. FMN adenylyltransferase, EC 2.7.7.2
   ATP + FMN + H+ -> Flavin adenine dinucleotide oxidized + Diphosphate  (cytosol)
   Genes: WP_044663723.1

70. FMN reductase, EC 1.5.1.42
   FMN + H+ + Nicotinamide adenine dinucleotide - reduced -> Reduced FMN + Nicotinamide adenine dinucleotide  (cytosol)

71. Erythrose 4-phosphate dehydrogenase, EC 1.2.1.72
   D-Erythrose 4-phosphate + H2O + Nicotinamide adenine dinucleotide <-> 4-Phospho-D-erythronate + 2 H+ + Nicotinamide adenine dinucleotide - reduced  (cytosol)
   Genes: WP_044664021.1

72. Erythronate 4-phosphate (4per) dehydrogenase, EC 1.1.1.290
   4-Phospho-D-erythronate + Nicotinamide adenine dinucleotide <-> H+ + Nicotinamide adenine dinucleotide - reduced + 2-Oxo-3-hydroxy-4-phosphobutanoate  (cytosol)
   Genes: WP_052835510.1

73. O-Phospho-4-hydroxy-L-threonine:2-oxoglutarate aminotransferase, EC 2.6.1.52
   L-Glutamate + 2-Oxo-3-hydroxy-4-phosphobutanoate <-> 2-Oxoglutarate + O-Phospho-4-hydroxy-L-threonine  (cytosol)

74. 2-succinyl-5-enolpyruvyl-6-hydroxy-3-cyclohexene-1-carboxylate synthase, EC 2.2.1.9
   2-Oxoglutarate + H+ + Isochorismate -> 2-succinyl-5-enolpyruvyl-6-hydroxy-3-cyclohexene-1-carboxylate + CO2  (cytosol)

75. 2-succinyl-6-hydroxy-2,4-cyclohexadiene 1-carboxylate synthase, EC 4.2.99.20
   2-succinyl-5-enolpyruvyl-6-hydroxy-3-cyclohexene-1-carboxylate -> 2-Succinyl-6-hydroxy-2,4-cyclohexadiene-1-carboxylate + Pyruvate  (cytosol)

76. O-succinylbenzoate-CoA synthase, EC 4.2.1.113
   2-Succinyl-6-hydroxy-2,4-cyclohexadiene-1-carboxylate -> H2O + O-Succinylbenzoate  (cytosol)

77. O-succinylbenzoate-CoA ligase, EC 6.2.1.26
   ATP + Coenzyme A + O-Succinylbenzoate -> AMP + Diphosphate + O-Succinylbenzoyl-CoA  (cytosol)

78. Naphthoate synthase, EC 4.1.3.36
   O-Succinylbenzoyl-CoA -> Coenzyme A + 1,4-Dihydroxy-2-naphthoate  (cytosol)

79. GDP diphosphokinase, EC 2.7.6.5
   ATP + GDP -> AMP + H+ + Guanosine 3',5'-bis(diphosphate)  (cytosol)

80. Guanosine-3',5'-bis(diphosphate) 3'-diphosphatase, EC 3.1.7.2
   H2O + Guanosine 3',5'-bis(diphosphate) -> GDP + Diphosphate  (cytosol)
   Genes: WP_084711171.1

81. Glutathione oxidoreductase, EC 1.8.1.7
   Oxidized glutathione + H+ + Nicotinamide adenine dinucleotide phosphate - reduced <-> 2 Reduced glutathione + Nicotinamide adenine dinucleotide phosphate  (cytosol)

82. GTP cyclohydrolase I, EC 3.5.4.16
   GTP + H2O -> 2-Amino-4-hydroxy-6-(erythro-1,2,3-trihydroxypropyl)dihydropteridine triphosphate + Formate + H+  (cytosol)
   Genes: WP_044665675.1 or WP_044666202.1

83. Dihydroneopterin triphosphate pyrophosphatase, EC 3.6.1.67
   2-Amino-4-hydroxy-6-(erythro-1,2,3-trihydroxypropyl)dihydropteridine triphosphate + H2O -> Dihydroneopterin monophosphate + H+ + Diphosphate  (cytosol)
   Genes: WP_044664191.1

84. Dihydroneopterin monophosphate dephosphorylase, EC 3.6.1.-
   Dihydroneopterin monophosphate + H2O -> Dihydroneopterin + Phosphate  (cytosol)
   Genes: WP_044664191.1

85. Dihydroneopterin aldolase reversible, EC 4.1.2.25
   Dihydroneopterin <-> 6-hydroxymethyl dihydropterin + Glycolaldehyde  (cytosol)
   Genes: WP_044665797.1

86. 6-hydroxymethyl-dihydropterin pyrophosphokinase, EC 2.7.6.3
   6-hydroxymethyl dihydropterin + ATP -> 6-hydroxymethyl-dihydropterin pyrophosphate + AMP + H+  (cytosol)

87. GTP cyclohydrolase II (25drapp), EC 3.5.4.25
   GTP + 3 H2O -> 2,5-Diamino-6-(ribosylamino)-4-(3H)-pyrimidinone 5'-phosphate + Formate + 2 H+ + Diphosphate  (cytosol)
   Genes: WP_044664320.1

88. Diaminohydroxyphosphoribosylaminopryrimidine deaminase (25drapp), EC 3.5.4.26
   2,5-Diamino-6-(ribosylamino)-4-(3H)-pyrimidinone 5'-phosphate + H+ + H2O -> 5-Amino-6-(5'-phosphoribosylamino)uracil + Ammonium  (cytosol)
   Genes: WP_044664781.1

89. 5-amino-6-(5-phosphoribosylamino)uracil reductase, EC 1.1.1.193
   5-Amino-6-(5'-phosphoribosylamino)uracil + H+ + Nicotinamide adenine dinucleotide phosphate - reduced -> 5-Amino-6-(5'-phosphoribitylamino)uracil + Nicotinamide adenine dinucleotide phosphate  (cytosol)
   Genes: WP_044664781.1

90. Pyrimidine phosphatase, EC 3.1.3.-
   5-Amino-6-(5'-phosphoribitylamino)uracil + H2O -> 4-(1-D-Ribitylamino)-5-aminouracil + Phosphate  (cytosol)

91. GTP diphosphokinase, EC 2.7.6.5
   ATP + GTP -> AMP + Guanosine 3'-diphosphate 5'-triphosphate + H+  (cytosol)

92. Guanosine 3'-diphosphate 5'-triphosphate 3'-diphosphatase, EC 3.1.7.2
   Guanosine 3'-diphosphate 5'-triphosphate + H2O -> GTP + Diphosphate  (cytosol)
   Genes: WP_084711171.1

93. Isochorismate synthase, EC 5.4.4.2
   Chorismate <-> Isochorismate  (cytosol)

94. 3-methyl-2-oxobutanoate hydroxymethyltransferase, EC 2.1.2.11
   3-Methyl-2-oxobutanoate + H2O + 5,10-Methylenetetrahydrofolate -> 2-Dehydropantoate + 5,6,7,8-Tetrahydrofolate  (cytosol)
   Genes: WP_044665144.1

95. 2-dehydropantoate 2-reductase, EC 1.1.1.169
   2-Dehydropantoate + H+ + Nicotinamide adenine dinucleotide phosphate - reduced -> Nicotinamide adenine dinucleotide phosphate + (R)-Pantoate  (cytosol)
   Genes: WP_044665812.1

96. NAD diphosphatase, EC 3.6.1.9
   H2O + Nicotinamide adenine dinucleotide -> AMP + 2 H+ + NMN  (cytosol)
   Genes: WP_044665392.1

97. Nicotinamide-nucleotide adenylyltransferase, EC 2.7.7.18
   ATP + H+ + NMN -> Nicotinamide adenine dinucleotide + Diphosphate  (cytosol)
   Genes: WP_044664496.1

98. NAD kinase, EC 2.7.1.23
   ATP + Nicotinamide adenine dinucleotide -> ADP + H+ + Nicotinamide adenine dinucleotide phosphate  (cytosol)
   Genes: WP_044665730.1 or WP_052835272.1

99. NAD synthase (nh3), EC 6.3.1.5
   ATP + Deamino-NAD+ + Ammonium -> AMP + H+ + Nicotinamide adenine dinucleotide + Diphosphate  (cytosol)
   Genes: WP_044665459.1 or WP_052835477.1

100. Nicotinamidase, EC 3.5.1.19
   H2O + Nicotinamide -> Nicotinate + Ammonium  (cytosol)
   Genes: WP_084711108.1

101. Octanoate non-lipoylated apo domain ligase
   ATP + H+ + Octanoate (n-C8:0) -> AMP + Octanoate (protein bound) + Diphosphate  (cytosol)
   Genes: WP_084710814.1

102. Glutamate-1-semialdehyde aminotransferase, EC 5.4.3.8
   L-Glutamate 1-semialdehyde <-> 5-Amino-4-oxopentanoate  (cytosol)
   Genes: WP_044664037.1

103. Porphobilinogen synthase, EC 4.2.1.24
   2 5-Amino-4-oxopentanoate -> H+ + 2 H2O + Porphobilinogen  (cytosol)
   Genes: WP_044665692.1

104. Hydroxymethylbilane synthase, EC 4.3.1.8
   H2O + 4 Porphobilinogen -> Hydroxymethylbilane + 4 Ammonium  (cytosol)
   Genes: WP_044665126.1

105. Uroporphyrinogen-III synthase, EC 4.2.1.75
   Hydroxymethylbilane -> H2O + Uroporphyrinogen III  (cytosol)
   Genes: WP_084711046.1

106. Uroporphyrinogen methyltransferase, EC 2.1.1.107
   2 S-Adenosyl-L-methionine + Uroporphyrinogen III -> 2 S-Adenosyl-L-homocysteine + Dihydrosirohydrochlorin + H+  (cytosol)
   Genes: WP_044665124.1 or WP_084711046.1

107. Sirohydrochlorin dehydrogenase (NAD), EC 1.3.1.76
   Dihydrosirohydrochlorin + Nicotinamide adenine dinucleotide -> H+ + Nicotinamide adenine dinucleotide - reduced + Sirohydrochlorin  (cytosol)
   Genes: WP_044665124.1

108. Glutamyl-tRNA reductase, EC 1.2.1.70
   L-Glutamyl-tRNA(Glu) + H+ + Nicotinamide adenine dinucleotide phosphate - reduced -> L-Glutamate 1-semialdehyde + Nicotinamide adenine dinucleotide phosphate + TRNA (Glu)  (cytosol)
   Genes: WP_044665125.1

109. Glutamyl-tRNA synthetase, EC 6.1.1.24
   ATP + L-Glutamate + TRNA (Glu) -> AMP + L-Glutamyl-tRNA(Glu) + Diphosphate  (cytosol)
   Genes: WP_044665591.1